Organism: Tripterygium wilfordii
Source: MapMan bin assignment (PLAZA 5.0)

Component (2):
TWI53G2001, TWI77G0284

Component (2):
TWI60G0749, TWI81G0561

MapMan bin: RNA biosynthesis > RNA polymerase II-dependent transcription > transcription elongation > SPT6-IWS1 transcription elongation complex
Identifier: 15.3.5.4
Parent bin: RNA biosynthesis > RNA polymerase II-dependent transcription > transcription elongation
Child terms with annotated genes: RNA biosynthesis > RNA polymerase II-dependent transcription > transcription elongation > SPT6-IWS1 transcription elongation complex > component SPT6 (2); RNA biosynthesis > RNA polymerase II-dependent transcription > transcription elongation > SPT6-IWS1 transcription elongation complex > component IWS1 (2)
